MapMan bin: Multi-process regulation > UPR (Unfolded Protein Response) signalling > IRE1-bZIP60 pathway
Species: Vaccinium macrocarpon
Database: MapMan bin assignment (PLAZA 5.0)
Identifier: 27.11.1
Parent bin: Multi-process regulation > UPR (Unfolded Protein Response) signalling
Child terms with annotated genes: Multi-process regulation > UPR (Unfolded Protein Response) signalling > IRE1-bZIP60 pathway > bifunctional protein kinase and ribonuclease (IRE1) (2); Multi-process regulation > UPR (Unfolded Protein Response) signalling > IRE1-bZIP60 pathway > transcription factor (bZIP60) (1); Multi-process regulation > UPR (Unfolded Protein Response) signalling > IRE1-bZIP60 pathway > regulatory mediator (SVB) (4)

Multi-process regulation > UPR (Unfolded Protein Response) signalling > IRE1-bZIP60 pathway > bifunctional protein kinase and ribonuclease (IRE1) (2):
- vmacro20620
- vmacro21782

Multi-process regulation > UPR (Unfolded Protein Response) signalling > IRE1-bZIP60 pathway > transcription factor (bZIP60) (1):
vmacro21743

Multi-process regulation > UPR (Unfolded Protein Response) signalling > IRE1-bZIP60 pathway > regulatory mediator (SVB) (4):
vmacro19780, vmacro11502, vmacro07969, vmacro11501
